Glucose Transporter Defect (SGLT2) (SMP0120483, PW121735)

Organism: Mus musculus
Category: Metabolite Pathway / Disease

Summary:
SGLT2 is a sodium/glucose co-transporter that exists almost exclusively in kidney tissue. It is responsible for approximately 90% of the kidney's reabsorption of glucose, and can be found in the S1 segment of the proximal convoluted tubule of the nephron. A defect in the SLC5A2 gene that codes for SGLT2 results in glucosuria, due to the inability of most of the glucose to be reabsorbed by the kidney. There are some drugs that inhibit SGLT2 and are used to decrease blood sugar in patients with type 2 diabetes mellitus.

Reactions and transport:
1. Transport: Hydrogen carbonate [Cytosol] => Hydrogen carbonate [Extracellular Space]
2. Transport: Hydrogen carbonate [Extracellular Space] => Hydrogen carbonate [Cytosol]
3. Transport: L-Cysteine [Extracellular Space] => L-Cysteine [Cytosol]; transporter: Neutral and basic amino acid transport protein rBAT/B(0,+)-type amino acid transporter 1 (Slc7a9, Slc3a1)
4. Transport: L-Amino acid [Cytosol] + Sodium [Cytosol] => Sodium [Extracellular Space] + L-Amino acid [Extracellular Space]; transporter: SLC3A2/4F2hc Y+L amino acid transporter 2 (Slc7a6, Slc3a2), SLC3A2/4F2hc Y+L amino acid transporter 1 (Slc3a2, Slc7a7)
5. Transport: Sodium [Extracellular Space] + L-Amino acid [Extracellular Space] => L-Amino acid [Cytosol] + Sodium [Cytosol]; transporter: Excitatory amino acid transporter 3 (Slc1a1)
6. Transport: L-Amino acid [Cytosol] + Sodium [Cytosol] => Sodium [Extracellular Space] + L-Amino acid [Extracellular Space]; transporter: Sodium-coupled neutral amino acid transporter 4 (Slc38a4)
7. Transport: Urea [Extracellular Space] => Urea [Cytosol]; transporter: Urea transporter 2 (Slc14a2)
8. Transport: Urea [Cytosol] => Urea [Extracellular Space]; transporter: Urea transporter 2 (Slc14a2)
9. Transport: Large Neutral Amino Acids [Cytosol] => Large Neutral Amino Acids [Extracellular Space]; transporter: SLC3A2/4F2hc Large neutral amino acids transporter small subunit 2 (Slc7a8, Slc3a2), SLC3A2/4F2hc Large neutral amino acids transporter small subunit 1 (Slc7a5, Slc3a2)
10. Transport: Imino acids [Extracellular Space] + Sodium [Extracellular Space] + Chloride ion [Extracellular Space] => Imino acids [Cytosol] + Chloride ion [Cytosol] + Sodium [Cytosol]; transporter: Sodium- and chloride-dependent transporter XTRP3A (Slc6a20a)
11. Transport: Chloride ion [Cytosol] + Potassium [Cytosol] => Chloride ion [Extracellular Space] + Potassium [Extracellular Space]
12. Transport: Chloride ion [Cytosol] => Chloride ion [Extracellular Space]; transporter: Chloride channel protein ClC-Ka (Clcnka)
13. Transport: Sodium [Extracellular Space] + 2 Chloride ion [Extracellular Space] + Potassium [Extracellular Space] => 2 Chloride ion [Cytosol] + Potassium [Cytosol] + Sodium [Cytosol]
14. Transport: Sodium [Extracellular Space] + Chloride ion [Extracellular Space] => Chloride ion [Cytosol] + Sodium [Cytosol]
15. Transport: Organic Cation [Cytosol] => Organic Cation [Extracellular Space]
16. Transport: Sodium [Extracellular Space] => Sodium [Cytosol]; transporter: Epithelial Sodium Channel
17. Transport: Water [Cytosol] => Water [Extracellular Space]
18. Transport: Organic Anion [Cytosol] => Organic Anion [Extracellular Space]
19. Transport: 3 Sodium [Cytosol] + 2 Potassium [Extracellular Space] => 3 Sodium [Extracellular Space] + 2 Potassium [Cytosol]

Linked pathways:
Transcription/Translation (SMP0000019) via Active Mineralocorticoid receptor (Mus musculus)_Aldosterone, Sodium/potassium ATPase, Epithelial Sodium Channel

Proteins:
Chloride channel protein ClC-Ka (Clcnka, Q8JZU7); Y+L amino acid transporter 2 (Slc7a6, Q8CFY3); Large neutral amino acids transporter small subunit 1 (Slc7a5, Q9JMI4); Y+L amino acid transporter 1 (Slc7a7, Q9QWS1); b(0,+)-type amino acid transporter 1 (Slc7a9, Q9QXA6); Urea transporter 2 (Slc14a2, Q9ES05); Neutral and basic amino acid transport protein rBAT (Slc3a1, Q91WV7); 4F2 cell-surface antigen heavy chain (Slc3a2, Q54AH5); Excitatory amino acid transporter 3 (Slc1a1, Q6P1F7); Large neutral amino acids transporter small subunit 2 (Slc7a8, Q9QXW9); Sodium- and chloride-dependent transporter XTRP3A (Slc6a20a, Q3USE2); Sodium-coupled neutral amino acid transporter 4 (Slc38a4, Q8VIE7)

Metabolites:
Aldosterone; Chloride ion; Hydrogen carbonate; Imino acids; L-Amino acid; L-Cysteine; Large Neutral Amino Acids; Organic Anion; Organic Cation; Potassium; Sodium; Urea; Water

References:
PMID 19965550, PMID 23152292, PMID 15489334, PMID 20392800, PMID 21183079, PMID 11014860, PMID 19468303, PMID 10409305, PMID 9284273, PMID 11244092